Butanoate metabolism - Candidatus Blochmanniella vafra
KEGG pathway bva00650
Organism: Candidatus Blochmanniella vafra (Prokaryotes > Bacteria > Enterobacteria > Blochmanniella)
Genes are placed on KEGG's reference pathway by orthology. The organism may not use every step.
Class: Metabolism > Carbohydrate metabolism

Reactions
Succinate <=> Fumarate. Quinone + Succinate <=> Hydroquinone + Fumarate (R02164, EC 1.3.5.1). Catalysed by succinate dehydrogenase flavoprotein subunit: sdhA (BVAF_331); succinate dehydrogenase iron-sulfur subunit: sdhB (BVAF_332); succinate dehydrogenase cytochrome b subunit: sdhC (BVAF_329); succinate dehydrogenase membrane anchor subunit: sdhD (BVAF_330).
Pyruvate => (S)-2-Acetolactate. (S)-2-Acetolactate + CO2 <=> 2 Pyruvate (R00226, EC 2.2.1.6). Catalysed by acetolactate synthase I/II/III large subunit: ilvG (BVAF_595); acetolactate synthase II small subunit: ilvM (BVAF_594).
